MapMan bin: Solute transport > channels > mechanosensitive ion channel (MSL)
Species: Spirodela polyrhiza
Database: MapMan bin assignment (MapMan store resource 545)
Identifier: 24.3.5
Parent bin: Solute transport > channels

Genes assigned to this bin (6):
- spipo11g0018900
- spipo3g0113600
- spipo17g0026700
- spipo4g0001400
- spipo0g0182500
- spipo2g0121300
